GNAT2: predicted functional interactions
Reactome functional interaction network. Organism: Homo sapiens.

- GNAT2 has a predicted functional interaction (classifier score) with GNA14 (0.91), GNAI3 (0.95), GNAO1 (0.97), GNG3 (0.89), PLCB3 (0.88), PLCH1 (0.88).